Organism: Allomicrovenator marinus. Proteins placed by automatic annotation (unreviewed entries).

Sub-pathway: UMP from uracil
Step 1 of 1: uracil phosphoribosyltransferase (EC 2.4.2.9). Genes: upp (FRD01_20960, A0A5B8XUP9)
  UMP + diphosphate = 5-phospho-alpha-D-ribose 1-diphosphate + uracil [RHEA:13017]

Sub-pathway: UMP from uridine
Step 1 of 1: uridine/cytidine kinase (EC 2.7.1.48). Genes: FRD01_06650 (A0A5B8XN16)
  uridine + ATP = UMP + ADP + H(+) [RHEA:16825]
  cytidine + ATP = CMP + ADP + H(+) [RHEA:24674]

Pathway: UMP biosynthesis via salvage pathway (pyrimidine metabolism) in Allomicrovenator marinus.
